Organism: Stutzerimonas kirkiae. Proteins placed by automatic annotation (unreviewed entries).

Sub-pathway: glycolate from 2-phosphoglycolate
Step 1 of 1: phosphoglycolate phosphatase (EC 3.1.3.18). Genes: DNJ96_08070 (A0A4V2KD73)
  2-phosphoglycolate + H2O = glycolate + phosphate [RHEA:14369]

Pathway: glycolate biosynthesis (organic acid metabolism) in Stutzerimonas kirkiae.
